Pentose phosphate pathway in Ornithinimicrobium humiphilum

Class: Carbohydrate degradation. Proteins placed by automatic annotation (unreviewed entries).

Sub-pathway: D-glyceraldehyde 3-phosphate and beta-D-fructose 6-phosphate from D-ribose 5-phosphate and D-xylulose 5-phosphate (non-oxidative stage)
Step 2 of 3: transaldolase (EC 2.2.1.2). Genes: tal (FB476_1852, A0A543KPF7)
  D-sedoheptulose 7-phosphate + D-glyceraldehyde 3-phosphate = D-erythrose 4-phosphate + beta-D-fructose 6-phosphate [RHEA:17053]

Sub-pathway: D-ribulose 5-phosphate from D-glucose 6-phosphate (oxidative stage)
Step 1 of 3: glucose-6-phosphate dehydrogenase (NADP(+)) (EC 1.1.1.49); glucose-6-phosphate dehydrogenase [NAD(P)(+)] (EC 1.1.1.363). Genes: zwf (FB476_3098, A0A543K6L3), zwf (FB476_1854, A0A543KPH1)
  D-glucose 6-phosphate + NADP(+) = 6-phospho-D-glucono-1,5-lactone + NADPH + H(+) [RHEA:15841]
Step 2 of 3: 6-phosphogluconolactonase (EC 3.1.1.31). Genes: FB476_1855 (A0A543KPG4)
  6-phospho-D-glucono-1,5-lactone + H2O = 6-phospho-D-gluconate + H(+) [RHEA:12556]
